Glycogen biosynthesis in Himantopus himantopus

Class: Glycan biosynthesis. Proteins placed by automatic annotation (unreviewed entries).

Member: glycogen(starch) synthase (EC 2.4.1.11). Genes: Gys2 (HIMHIM_R13819, A0A7L1LB58)
  [(1->4)-alpha-D-glucosyl](n) + UDP-alpha-D-glucose = [(1->4)-alpha-D-glucosyl](n+1) + UDP + H(+) [RHEA:18549]
Member: UTP--glucose-1-phosphate uridylyltransferase (EC 2.7.7.9). Genes: Ugp2 (HIMHIM_R07382, A0A7L1L5H0)
  alpha-D-glucose 1-phosphate + UTP + H(+) = UDP-alpha-D-glucose + diphosphate [RHEA:19889]
